Propanoate metabolism - Acetivibrio thermocellus ATCC 27405
KEGG pathway cth00640
Organism: Acetivibrio thermocellus ATCC 27405 (Prokaryotes > Bacteria > Clostridia > Acetivibrio)
The steps and any description are KEGG's general ones. This genome's genes are matched to them by orthology.
Class: Metabolism > Carbohydrate metabolism

## Reactions
Oxaloacetate + Propanoyl-CoA <=> 2-Methylcitrate. 2-Methylcitrate + CoA <=> Propanoyl-CoA + Oxaloacetate + H2O (R00931, EC 2.3.3.5). Catalysed by 2-methylcitrate synthase: Cthe_3027.
Propanoyl-CoA <=> Propionyladenylate. Propionyladenylate + CoA <=> AMP + Propanoyl-CoA (R00926, EC 6.2.1.1). Catalysed by acetyl-CoA synthetase: Cthe_0551.
Propionyladenylate <=> Propanoate. ATP + Propanoate <=> Diphosphate + Propionyladenylate (R01354, EC 6.2.1.1). Catalysed by acetyl-CoA synthetase: Cthe_0551.
Propanoyl-CoA => 2-Oxobutanoate. 2 Oxidized ferredoxin + 2-Oxobutanoate + CoA <=> 2 Reduced ferredoxin + Propanoyl-CoA + CO2 + 2 H+ (R01199, EC 1.2.7.1). Catalysed by pyruvate ferredoxin oxidoreductase alpha subunit: Cthe_2392, Cthe_2796; pyruvate ferredoxin oxidoreductase beta subunit: Cthe_2393, Cthe_2797; pyruvate ferredoxin oxidoreductase delta subunit: Cthe_2391, Cthe_2795; pyruvate ferredoxin oxidoreductase gamma subunit: Cthe_2390, Cthe_2794.
Propanoyl phosphate <=> Propanoyl-CoA. Propanoyl-CoA + Orthophosphate <=> Propanoyl phosphate + CoA (R00921, EC 2.3.1.8). Catalysed by phosphate acetyltransferase: Cthe_1029.
2-Oxobutanoate <=> Propanoyl-CoA. 2-Oxobutanoate + CoA <=> Propanoyl-CoA + Formate (R06987, EC 2.3.1.54). Catalysed by formate C-acetyltransferase: Cthe_0505.
Propanoate <=> Propanoyl phosphate. ATP + Propanoate <=> ADP + Propanoyl phosphate (R01353, EC 2.7.2.1). Catalysed by acetate kinase: Cthe_1028.
2-Hydroxybutanoic acid <=> 2-Oxobutanoate. 2-Hydroxybutanoic acid + NAD+ <=> 2-Oxobutanoate + NADH + H+ (R01000, EC 1.1.1.27). Catalysed by L-lactate dehydrogenase: Cthe_0345, Cthe_1053.
Glycerone phosphate => Methylglyoxal. Glycerone phosphate <=> Methylglyoxal + Orthophosphate (R01016, EC 4.2.3.3). Catalysed by methylglyoxal synthase: Cthe_0095.

## Compounds on the reference map, across all species
Acetyl-CoA; Succinate; Thiamin diphosphate; Malonyl-CoA; Succinyl-CoA; beta-Alanine; Propanoyl-CoA; 2-Oxobutanoate; Glycerone phosphate; Propanoate; (S)-Lactate; 3-Oxopropanoate; (S)-Lactaldehyde; Propanal; Acrylic acid; Methylglyoxal; Propane-1,2-diol; (S)-Methylmalonyl-CoA; Propynoate; Lactoyl-CoA; Propenoyl-CoA; 3-Hydroxypropanoate; (R)-Methylmalonyl-CoA; Methylmalonate; 2-Methylcitrate; beta-Alanyl-CoA; Propanoyl phosphate; (Z)-But-2-ene-1,2,3-tricarboxylate; (2S,3R)-3-Hydroxybutane-1,2,3-tricarboxylate; Hydroxyacetone; 3-Hydroxypropionyl-CoA; Propane-1-ol; Propionyladenylate; 2-Hydroxybutanoic acid; 3-Oxopropionyl-CoA; (S)-Methylmalonate semialdehyde; Enzyme N6-(lipoyl)lysine; Enzyme N6-(dihydrolipoyl)lysine; 2-(alpha-Hydroxypropyl)thiamine diphosphate; Enzyme N6-(S-propyldihydrolipoyl)lysine; 2-Methyl-trans-aconitate

## Related pathways
Glycolysis / Gluconeogenesis; Citrate cycle (TCA cycle); Glycine, serine and threonine metabolism; Cysteine and methionine metabolism; Valine, leucine and isoleucine degradation; beta-Alanine metabolism; Pyruvate metabolism; C5-Branched dibasic acid metabolism; Pantothenate and CoA biosynthesis
